A KEGG organism pathway
Organism: Macaca mulatta (rhesus monkey) (Eukaryotes > Animals > Mammals > Primates)
Genes are placed on KEGG's reference pathway by orthology. The organism may not use every step.

## Genes
100425937: elongation factor 1-alpha 1 [K03231]
694679: putative elongation factor 1-alpha-like 3 [K03231]
EEF1A2 (696946): elongation factor 1-alpha 2 [K03231]
709017: putative elongation factor 1-alpha-like 3 [K03231]
EEF1A1 (716010): elongation factor 1-alpha 1 [K03231]
SENP2 (700717): sentrin-specific protease 2 isoform X1 [K03345; EC 3.4.22.68]
NMD3 (701677): 60S ribosomal export protein NMD3 [K07562]
RAN (709200): GTP-binding nuclear protein Ran [K07936]
TPR (713910): nucleoprotein TPR isoform X1 [K09291]
UBE2I (722434): SUMO-conjugating enzyme UBC9 [K10577]
106995487: small ubiquitin-related modifier 2 [K12160]
695489: small ubiquitin-related modifier 2-like [K12160]
699185: small ubiquitin-related modifier 5 [K12160]
700556: small ubiquitin-related modifier 2 [K12160]
SUMO1 (703644): small ubiquitin-related modifier 1 [K12160]
SUMO2 (705512): small ubiquitin-related modifier 2 [K12160]
SUMO3 (710764): small ubiquitin-related modifier 3 [K12160]
RANBP2 (694823): E3 SUMO-protein ligase RanBP2 isoform X1 [K12172; EC 2.3.2.-]
DDX39B (715233): spliceosome RNA helicase DDX39B [K12812; EC 5.6.2.7]
ACIN1 (713310): apoptotic chromatin condensation inducer in the nucleus isoform X5 [K12875]
RBM8A (100428826): RNA-binding protein 8A isoform X2 [K12876]
MAGOH (714261): protein mago nashi homolog [K12877]
MAGOHB (717824): protein mago nashi homolog 2 [K12877]
THOC1 (697954): THO complex subunit 1 [K12878]
THOC2 (697668): THO complex subunit 2 [K12879]
THOC3 (695561): THO complex subunit 3 [K12880]
ALYREF (714852): THO complex subunit 4 [K12881]
NCBP1 (718256): nuclear cap-binding protein subunit 1 isoform X1 [K12882]
NCBP2L (703043): nuclear cap-binding protein subunit 2-like [K12883]
NCBP2 (708260): nuclear cap-binding protein subunit 2 [K12883]
EIF4A3 (712141): eukaryotic initiation factor 4A-III [K13025; EC 5.6.2.7]
PNN (700296): pinin isoform X1 [K13114]
SNUPN (106999243): snurportin-1 [K13151]
SRRM1 (712258): serine/arginine repetitive matrix protein 1 isoform X14 [K13171]
THOC5 (714842): THO complex subunit 5 homolog isoform X1 [K13174]
THOC6 (700217): THO complex subunit 6 homolog [K13175]
THOC7 (701741): THO complex subunit 7 homolog isoform X1 [K13176]
SEC13 (697339): protein SEC13 homolog [K14004]
693880: LOW QUALITY PROTEIN: nuclear RNA export factor 2-like [K14284]
NXF3 (695351): LOW QUALITY PROTEIN: nuclear RNA export factor 3 [K14284]
706140: nuclear RNA export factor 2 isoform X1 [K14284]
NXF1 (718420): nuclear RNA export factor 1 [K14284]
NXT2 (704593): NTF2-related export protein 2 [K14285]
NXT1 (711846): NTF2-related export protein 1 [K14285]
XPOT (717375): exportin-T [K14288]
XPO5 (700664): exportin-5 [K14289]
XPO1 (718063): exportin-1 [K14290]
PHAX (702980): phosphorylated adapter RNA export protein [K14291]
KPNB1 (694121): importin subunit beta-1 [K14293]
PYM1 (708148): partner of Y14 and mago [K14294]
NUP50 (713282): nuclear pore complex protein Nup50 [K14295]
NUP153 (703888): nuclear pore complex protein Nup153 [K14296]
NUP98 (717608): nuclear pore complex protein Nup98-Nup96 isoform X1 [K14297]
RAE1 (696706): mRNA export factor isoform X1 [K14298]
SEH1L (114673719): nucleoporin SEH1 isoform X1 [K14299]
NUP133 (693888): nuclear pore complex protein Nup133 isoform X1 [K14300]
NUP107 (718214): nuclear pore complex protein Nup107 [K14301]
NUP37 (697933): nucleoporin Nup37 [K14302]
NUP160 (710968): nuclear pore complex protein Nup160 isoform X1 [K14303]
NUP85 (705628): nuclear pore complex protein Nup85 isoform X1 [K14304]
696374: LOW QUALITY PROTEIN: nucleoporin Nup43 [K14305]
NUP43 (697905): nucleoporin Nup43 isoform X1 [K14305]
NUP62 (100426308): nuclear pore glycoprotein p62 [K14306]
NUP58 (709215): nucleoporin p58/p45 isoform X1 [K14307]
NUP54 (700112): nucleoporin p54 isoform X1 [K14308]
NUP93 (710084): nuclear pore complex protein Nup93 isoform X1 [K14309]
NUP205 (708216): nuclear pore complex protein Nup205 isoform X2 [K14310]
NUP188 (722580): nucleoporin NUP188 homolog isoform X1 [K14311]
NUP155 (100426110): nuclear pore complex protein Nup155 isoform X1 [K14312]
NUP35 (706497): nucleoporin NUP53 [K14313]
NUP210 (693669): nuclear pore membrane glycoprotein 210 isoform X2 [K14314]
NUP210L (716115): nuclear pore membrane glycoprotein 210-like isoform X1 [K14314]
NDC1 (703600): nucleoporin NDC1 [K14315]
POM121L2 (702292): POM121-like protein 2 [K14316]
POM121C (716176): nuclear envelope pore membrane protein POM 121C isoform X1 [K14316]
NUP214 (722421): nuclear pore complex protein Nup214 isoform X1 [K14317]
NUP88 (711734): nuclear pore complex protein Nup88 [K14318]
RANGAP1 (710698): ran GTPase-activating protein 1 isoform X4 [K14319]
AAAS (719095): aladin isoform X1 [K14320]
NUP42 (705213): nucleoporin-like protein 2 [K14321]
CASC3 (699712): protein CASC3 [K14323]
SAP18 (703078): histone deacetylase complex subunit SAP18 [K14324]
RNPS1 (695816): RNA-binding protein with serine-rich domain 1 [K14325]
UPF1 (720288): regulator of nonsense transcripts 1 isoform X1 [K14326; EC 5.6.2.5, 5.6.2.3]
UPF2 (693842): regulator of nonsense transcripts 2 [K14327]
UPF3B (694247): regulator of nonsense transcripts 3B [K14328]
UPF3A (716601): regulator of nonsense transcripts 3A isoform X1 [K14328]
KPNA6 (706812): importin subunit alpha-7 [K15042]
KPNA5 (718041): importin subunit alpha-6 isoform X1 [K15042]
KPNA2 (100430009): importin subunit alpha-1 [K15043]
KPNA7 (707357): importin subunit alpha-8 isoform X1 [K15043]
718406: LOW QUALITY PROTEIN: importin subunit alpha-1-like [K15043]
TNPO3 (700852): transportin-3 [K15436]
CSE1L (704301): exportin-2 [K18423]
XPO7 (715398): exportin-7 isoform X1 [K18460]
709576: ATP-dependent RNA helicase DDX19B isoform X2 [K18655; EC 5.6.2.7]
DDX19A (712525): ATP-dependent RNA helicase DDX19A isoform X1 [K18655; EC 5.6.2.7]
GLE1 (717474): nucleoporin GLE1 [K18723]
TNPO2 (717710): transportin-2 [K18727]
TNPO1 (707195): transportin-1 isoform X1 [K18752]
IPO8 (693514): importin-8 [K18755]
IPO4 (715380): importin-4 [K20221]
IPO5 (697448): importin-5 [K20222]
100429632: importin-7 [K20223]
IPO7 (704213): importin-7 [K20223]
IPO9 (707210): importin-9 [K20224]
TMEM33 (702063): transmembrane protein 33 [K20724]
KPNA4 (702486): importin subunit alpha-4/3 [K23583]
KPNA3 (706925): importin subunit alpha-4/3 [K23583]
KPNA1 (692082): importin subunit alpha-5 [K23940]
RANBP17 (701214): ran-binding protein 17 [K24115]
AHCTF1 (702705): protein ELYS [K25129]
IPO11 (694610): importin-11 [K25201]
XPO4 (703548): exportin-4 [K25203]
XPO6 (704332): exportin-6 [K25204]

Name of this pathway: Nucleocytoplasmic transport - Macaca mulatta (rhesus monkey)
KEGG pathway mcc03013
Class: Genetic Information Processing > Translation

The exchange of molecules between the nucleus and cytoplasm is mediated through nuclear pore complexes (NPCs) embedded in the nuclear envelope. The NPC is composed of highly conserved, distinct structural modules: the inner pore ring, the cytoplasmic and nuclear rings as well as the cytoplasmic filaments and the nuclear basket. Nuclear transport receptors (e.g. importins and exportins) mediate translocation of cargos through the NPC. Cargo proteins harbouring a nuclear export signal (NES) bind to exportins and Ran-GTP to form an export complex in the nucleoplasm. Nuclear export of bulk mRNA is provided by the non-karyopherin transport proteins TAP-p15 in a Ran-GTP-independent manner. Several EJC factors are known to function in mRNA export.
